A KEGG organism pathway
Organism: Pseudomonas phoenicis 1P02AnB
Genes are placed on KEGG's reference pathway by orthology. The organism may not use every step.
Only part of this genome's gene assignments is listed here.

[Reactions]
ADP-glucose => Amylose. ADP-glucose + Amylose <=> ADP + Amylose (R02421, EC 2.4.1.21). Catalysed by starch synthase: glgA (AA0Z93_20645).
Starch => D-Glucose 1-phosphate. Starch + Orthophosphate <=> Amylose + D-Glucose 1-phosphate (R02111, EC 2.4.1.1). Catalysed by 4-alpha-glucanotransferase: malQ (AA0Z93_20655).
D-Glucose 1-phosphate <=> D-Glucose 6-phosphate (R08639, EC 5.4.2.2). Catalysed by phosphoglucomutase: pgm (AA0Z93_19475).
Maltose => D-Glucose + Amylose. Amylose + n D-Glucose <=> n Maltose (R05196, EC 2.4.1.25). Catalysed by 4-alpha-glucanotransferase: malQ.

This pathway is Starch and sucrose metabolism - Pseudomonas phoenicis 1P02AnB.
KEGG pathway pphz00500
Class: Metabolism > Carbohydrate metabolism
